Sulfur metabolism - Blautia obeum
KEGG pathway rob00920
Organism: Blautia obeum (Prokaryotes > Bacteria > Clostridia > Blautia)
The steps and any description are KEGG's general ones. This genome's genes are matched to them by orthology.
Class: Metabolism > Energy metabolism

[Cysteine biosynthesis, serine => cysteine (module M00021, complete in this genome)]
(1) L-Serine => O-Acetyl-L-serine. L-Serine + Acetyl-CoA <=> O-Acetyl-L-serine + CoA (R00586, EC 2.3.1.30). Catalysed by serine O-acetyltransferase: CK5_02860, CK5_28320.
(2) O-Acetyl-L-serine + Hydrogen sulfide => L-Cysteine. O-Acetyl-L-serine + Hydrogen sulfide <=> L-Cysteine + Acetate (R00897, EC 2.5.1.47). Catalysed by cysteine synthase: CK5_24170.

[Further reactions]
  Sulfite <=> Hydrogen sulfide. Hydrogen sulfide + 3 NADP+ + 3 H2O <=> Sulfite + 3 NADPH + 3 H+ (R00858, EC 1.8.1.2). Catalysed by anaerobic sulfite reductase subunit C: CK5_24460.
  Adenylyl sulfate <=> Sulfite. AMP + Sulfite + FAD <=> Adenylyl sulfate + FADH2 (R08553, EC 1.8.99.2). Catalysed by adenylylsulfate reductase, subunit B: CK5_24520.
  3'-Phosphoadenylyl sulfate => Adenylyl sulfate. 3'-Phosphoadenylyl sulfate + H2O <=> Adenylyl sulfate + Orthophosphate (R00508, EC 3.1.3.7). Catalysed by bifunctional oligoribonuclease and PAP phosphatase NrnA: CK5_29820.
  Sulfite <=> Hydrogen sulfide. Sulfite + 3 NADH + 3 H+ <=> Hydrogen sulfide + 3 NAD+ + 3 H2O (R10146). Catalysed by anaerobic sulfite reductase subunit C: CK5_24460.
  L-Homoserine => O-Succinyl-L-homoserine. Succinyl-CoA + L-Homoserine <=> CoA + O-Succinyl-L-homoserine (R01777, EC 2.3.1.46). Catalysed by homoserine O-succinyltransferase/O-acetyltransferase: CK5_31040.

[Other genes on the map]
  CK5_24410: ABC-type spermidine/putrescine transport systems, ATPase components [K02045; EC 7.3.2.3]
  CK5_24400: sulfate/thiosulfate-binding protein [K23163]

[Modules complete in this genome]
  Cysteine biosynthesis, serine => cysteine (M00021)
